Phosphatidylcholine biosynthesis in Puccinia graminis f. sp. tritici CRL 75-36-700-3

Class: Phospholipid metabolism. Proteins placed by automatic annotation (unreviewed entries).

Member: phosphatidylethanolamine N-methyltransferase (EC 2.1.1.17). Genes: PGTG_07196 (E3K9T1)
  a 1,2-diacyl-sn-glycero-3-phosphoethanolamine + S-adenosyl-L-methionine = a 1,2-diacyl-sn-glycero-3-phospho-N-methylethanolamine + S-adenosyl-L-homocysteine + H(+) [RHEA:11164]
Member: phosphatidyl-N-methylethanolamine N-methyltransferase (EC 2.1.1.71). Genes: PGTG_07180 (E3K9Q4)
  a 1,2-diacyl-sn-glycero-3-phospho-N-methylethanolamine + S-adenosyl-L-methionine = a 1,2-diacyl-sn-glycero-3-phospho-N,N-dimethylethanolamine + S-adenosyl-L-homocysteine + H(+) [RHEA:32735]
  a 1,2-diacyl-sn-glycero-3-phospho-N,N-dimethylethanolamine + S-adenosyl-L-methionine = a 1,2-diacyl-sn-glycero-3-phosphocholine + S-adenosyl-L-homocysteine + H(+) [RHEA:32739]
